Organism: Amycolatopsis thermoflava. Proteins placed by automatic annotation (unreviewed entries).

Member: aldose 1-epimerase (EC 5.1.3.3). Genes: EDD35_0484 (A0A3N2GNM1)
  alpha-D-glucose = beta-D-glucose [RHEA:10264]

Pathway: hexose metabolism (carbohydrate metabolism) in Amycolatopsis thermoflava.
